(R)-pantothenate biosynthesis in Cohnella luojiensis

Class: Cofactor biosynthesis. Proteins placed by automatic annotation (unreviewed entries).

Sub-pathway: (R)-pantoate from 3-methyl-2-oxobutanoate
Step 1 of 2: 3-methyl-2-oxobutanoate hydroxymethyltransferase (EC 2.1.2.11). Genes: panB (E2980_04575, A0A4Y8M9S0)
  (6R)-5,10-methylene-5,6,7,8-tetrahydrofolate + 3-methyl-2-oxobutanoate + H2O = 2-dehydropantoate + (6S)-5,6,7,8-tetrahydrofolate [RHEA:11824]
Step 2 of 2: 2-dehydropantoate 2-reductase (EC 1.1.1.169). Genes: E2980_21835 (A0A4Y8LNN7), E2980_01205 (A0A4Y8M7D0)
  (R)-pantoate + NADP(+) = 2-dehydropantoate + NADPH + H(+) [RHEA:16233]

Sub-pathway: beta-alanine from L-aspartate
Step 1 of 1: aspartate 1-decarboxylase (EC 4.1.1.11). Genes: panD (E2980_04585, A0A4Y8M5W3)
  L-aspartate + H(+) = beta-alanine + CO2 [RHEA:19497]

Sub-pathway: (R)-pantothenate from (R)-pantoate and beta-alanine
Step 1 of 1: pantoate--beta-alanine ligase (AMP-forming) (EC 6.3.2.1). Genes: panC (E2980_04580, A0A4Y8M4H6)
  (R)-pantoate + beta-alanine + ATP = (R)-pantothenate + AMP + diphosphate + H(+) [RHEA:10912]
